Organism: Micromonas commoda
Source: MapMan bin assignment (PLAZA 5.0)

Genes assigned to this bin (1):
- MCO06G045

MapMan bin: RNA biosynthesis > RNA polymerase II-dependent transcription > transcription initiation > TFIIh basal transcription factor complex > CAK kinase module > cyclin component
Identifier: 15.3.3.5.2.1
Parent bin: RNA biosynthesis > RNA polymerase II-dependent transcription > transcription initiation > TFIIh basal transcription factor complex > CAK kinase module
